Organism: Samsonia erythrinae. Proteins placed by automatic annotation (unreviewed entries).

Member. Genes: mpaA (EDC54_105101, A0A4R3VNX2)
  L-alanyl-gamma-D-glutamyl-meso-2,6-diaminopimelate + H2O = L-alanyl-D-glutamate + meso-2,6-diaminopimelate [RHEA:28398]

Pathway: peptidoglycan degradation (cell wall degradation) in Samsonia erythrinae.
